One subsystem of EMBL GEMs Corallococcus coralloides DSM 2259, a genome-scale metabolic model of Corallococcus coralloides DSM 2259: 6 reactions and 7 genes.
The model file names no subsystems; reactions are grouped by the subsystem or pathway that their identifiers have in BiGG, VMH, KEGG or MetaCyc, so a group may be only a fragment of its pathway.

1. Fatty acid  CoA ligase  hexadecanoate, EC 6.2.1.3
   ATP + CoA + Hexadecanoate (n-C16:0) => AMP + Palmitoyl-CoA (n-C16:0CoA) + Diphosphate  (cytosol)
   Genes: WP_014393107.1 or WP_014394438.1 or WP_014394483.1 or WP_014396145.1 or WP_014397896.1 or WP_014397899.1 or WP_014400602.1

2. Fatty acid  CoA ligase  hexadecenoate
   ATP + CoA + Hexadecenoate (n-C16:1) => AMP + Hexadecenoyl-CoA (n-C16:1CoA) + Diphosphate  (cytosol)
   Genes: WP_014393107.1 or WP_014394438.1 or WP_014394483.1 or WP_014396145.1 or WP_014397899.1

3. Fatty acid  CoA ligase  octadecanoate, EC 6.2.1.3
   ATP + CoA + Octadecanoate (n-C18:0) => AMP + Diphosphate + Stearoyl-CoA (n-C18:0CoA)  (cytosol)
   Genes: WP_014394483.1 or WP_014397899.1

4. Fatty acid  CoA ligase  octadecenoate
   ATP + CoA + Octadecenoate (n-C18:1) => AMP + Octadecenoyl-CoA (n-C18:1CoA) + Diphosphate  (cytosol)
   Genes: WP_014393107.1 or WP_014394438.1 or WP_014394483.1 or WP_014396145.1 or WP_014397899.1

5. Fatty-acid--CoA ligase
   ATP + CoA + Arachidic acid => AMP + Diphosphate + Arachidyl coenzyme A  (cytosol)
   Genes: WP_014394483.1 or WP_014397899.1

6. Fatty-acid--CoA ligase (octanoate), EC 6.2.1.3
   ATP + CoA + Octanoate (n-C8:0) => AMP + Octanoyl-CoA (n-C8:0CoA) + Diphosphate  (cytosol)
   Genes: WP_014394483.1 or WP_014397899.1

Genes: WP_014393107.1, WP_014394438.1, WP_014394483.1, WP_014396145.1, WP_014397896.1, WP_014397899.1, WP_014400602.1

Subsystem: Fatty acid activation